umbelliferone biosynthesis

Organism: Thellungiella parvula
Source: TparvulaCyc enzyme list, placed on PMN pathways by enzyme name (computationally predicted pathway/genome database)

Identifier: PWY-6982
Pathway class: Coumarins Biosynthesis
Linked pathways: 4-coumarate -> phenylpropanoid biosynthesis, initial reactions
Evidence in the reference record: computational

Summary (from the reference record of this pathway):
Umbelliferone is a coumarin found in all higher plants and an important intermediate in the synthesis of more complex derivatives, such as poly-hydroxylated/methoxylated/prenylated coumarins, furanocoumarins and pyranocoumarins. Early tracer experiments performed with Anthoxanthum nitens (vanilla grass) and Melilotus officinalis [PMID 13805037] and with Lavandula angustifolia (lavender) [PMID 13873722] showed that cinnamate is incorporated into coumarin and 7-hydroxycoumarins and that para-hydroxylation was a prerequisite for ortho-hydroxylation. These observations lead to proposing that umbelliferone is formed after the ortho-hydroxylation of 4-coumarate that leads to synthesis of 2,4-dihydroxycinnamate, and that the latter is subsequently transformed into umbelliferone by the spontaneous closure of the lactone ring, which occurs under acidic or neutral conditions (reviewed in ). 4-coumaroyl 2'-hydroxylase, a 2-oxoglutarate-dependent dioxygenase enzyme that catalyzes this hydroxylation, was identified much later from the common rue, Ruta graveolens [PMID 22168819]. The purified enzyme could not accept 4-coumarate, but catalyzed the hydroxylation of the activated form 4-coumaroyl-CoA, producing 2,4-dihydroxycinnamate which undergoes spontaneous lactonization to form umbelliferone. The same enzyme can also hydroxylate 6'-hydroxyferuloyl-CoA, forming 6'-hydroxyferuloyl-CoA that lactonizes spontaneously to form scopoletin [PMID 22168819] (see scopoletin biosynthesis). and

Reaction steps:
1. 4-coumarate + coenzyme A + ATP => (E)-4-coumaroyl-CoA + AMP + diphosphate (EC 6.2.1.12; 4-COUMARATE--COA-LIGASE-RXN)
   enzyme: 4-coumarate--CoA ligase, encoded by TP3G19230, TP3G19240, TP3G19250, TP3G19260, TP5G19590, TP1G38320, TP6G03830
2. (E)-4-coumaroyl-CoA + 2-oxoglutarate + dioxygen => 2,4-dihydroxycinnamoyl-CoA + succinate + CO2 (EC 1.14.11; RXN-12963)
   enzyme: 4-coumaroyl 2-hydroxylase, encoded by TP6G31360, TP6G36990, TP3G11040
3. 2,4-dihydroxycinnamoyl-CoA => umbelliferone + coenzyme A (RXN-12965; spontaneous)

Genes (10): TP3G19230, TP3G19240, TP3G19250, TP3G19260, TP5G19590, TP1G38320, TP6G03830, TP6G31360, TP6G36990, TP3G11040
